# Lipid metabolism > fatty acid biosynthesis > plastidial fatty acid synthase (ptFAS) system > elongation of exogenous fatty acid chains

Organism: Eucalyptus grandis
Source: MapMan bin assignment (PLAZA 5.0)

Lipid metabolism > fatty acid biosynthesis > plastidial fatty acid synthase (ptFAS) system > elongation of exogenous fatty acid chains > medium-chain acyl-ACP synthetase (1):
- LOC104414262 (probable acyl-activating enzyme 16, chloroplastic)

Identifier: 5.1.4.6
Parent bin: Lipid metabolism > fatty acid biosynthesis > plastidial fatty acid synthase (ptFAS) system
Child terms with annotated genes: Lipid metabolism > fatty acid biosynthesis > plastidial fatty acid synthase (ptFAS) system > elongation of exogenous fatty acid chains > medium-chain acyl-ACP synthetase (1)
